# LOC107423690 targets

Organism: Ziziphus jujuba
Source: PlantRegMap
Method: promoter scan with the factor's binding motif, no further support

Genes with the motif in their promoter (337):
LOC107403271 LOC107403363 LOC107403407 LOC107403435 LOC107403634 LOC107403745 LOC107403829 LOC107403837 LOC107403999 LOC107404160 LOC107404281 LOC107404291 LOC107404427 LOC107404483 LOC107404536 LOC107404715 LOC107404728 LOC107405109 LOC107405336 LOC107405452 LOC107405457 LOC107405563 LOC107405633 LOC107405683 LOC107405800
LOC107406348 LOC107406443 LOC107406455 LOC107406532 LOC107406543 LOC107406548 LOC107406558 LOC107406872 LOC107406923 LOC107407011 LOC107407048 LOC107407191 LOC107407282 LOC107407531 LOC107407580 LOC107407662 LOC107407682 LOC107407866 LOC107407892 LOC107407941 LOC107408030 LOC107408069 LOC107408087 LOC107408436 LOC107408440
LOC107408529 LOC107408585 LOC107408595 LOC107408677 LOC107408822 LOC107408991 LOC107409018 LOC107409088 LOC107409176 LOC107409217 LOC107409288 LOC107409311 LOC107409380 LOC107409524 LOC107409668 LOC107409781 LOC107409885 LOC107410122 LOC107410261 LOC107410574 LOC107410617 LOC107410625 LOC107410725 LOC107410772 LOC107410876
LOC107410900 LOC107411093 LOC107411151 LOC107411281 LOC107411339 LOC107411481 LOC107411528 LOC107411587 LOC107411594 LOC107411638 LOC107411646 LOC107411728 LOC107411794 LOC107411837 LOC107411840 LOC107411934 LOC107411986 LOC107411988 LOC107412043 LOC107412046 LOC107412085 LOC107412185 LOC107412186 LOC107412341 LOC107412535
LOC107412594 LOC107412612 LOC107412668 LOC107412681 LOC107412711 LOC107412722 LOC107412951 LOC107413001 LOC107413243 LOC107413363 LOC107413422 LOC107413516 LOC107413587 LOC107413747 LOC107413773 LOC107413954 LOC107414036 LOC107414129 LOC107414361 LOC107414379 LOC107414691 LOC107415097 LOC107415234 LOC107415460 LOC107415483
LOC107415896 LOC107415913 LOC107415922 LOC107415958 LOC107416022 LOC107416593 LOC107416626 LOC107416774 LOC107416889 LOC107417044 LOC107417065 LOC107417204 LOC107417255 LOC107417448 LOC107417566 LOC107417920 LOC107417924 LOC107417962 LOC107418186 LOC107418246 LOC107418322 LOC107418456 LOC107418650 LOC107418657 LOC107418658
LOC107418659 LOC107418671 LOC107418678 LOC107418753 LOC107418888 LOC107418897 LOC107418944 LOC107419231 LOC107419363 LOC107419420 LOC107419480 LOC107419608 LOC107419748 LOC107419938 LOC107420082 LOC107420085 LOC107420287 LOC107420330 LOC107420429 LOC107420489 LOC107420499 LOC107420618 LOC107420645 LOC107420778 LOC107420921
LOC107420951 LOC107421034 LOC107421135 LOC107421166 LOC107421224 LOC107421306 LOC107421409 LOC107421537 LOC107421812 LOC107421853 LOC107421860 LOC107421863 LOC107422263 LOC107422371 LOC107422448 LOC107422741 LOC107422790 LOC107422822 LOC107422895 LOC107423034 LOC107423108 LOC107423243 LOC107423320 LOC107423335 LOC107423381
LOC107423458 LOC107423553 LOC107423602 LOC107423614 LOC107423624 LOC107423653 LOC107423706 LOC107423770 LOC107423771 LOC107423895 LOC107424196 LOC107424302 LOC107424428 LOC107424487 LOC107424780 LOC107425154 LOC107425210 LOC107425297 LOC107425318 LOC107425479 LOC107425515 LOC107425566 LOC107425627 LOC107425705 LOC107425758
LOC107425848 LOC107425939 LOC107425996 LOC107426088 LOC107426145 LOC107426231 LOC107426344 LOC107426360 LOC107426394 LOC107426669 LOC107426670 LOC107426678 LOC107426913 LOC107426993 LOC107427055 LOC107427262 LOC107427516 LOC107427580 LOC107427661 LOC107427785 LOC107427792 LOC107427814 LOC107427852 LOC107428251 LOC107428309
LOC107428415 LOC107428494 LOC107428529 LOC107428554 LOC107428592 LOC107428617 LOC107428693 LOC107428714 LOC107428795 LOC107428914 LOC107429056 LOC107429118 LOC107429181 LOC107429490 LOC107429523 LOC107429580 LOC107429737 LOC107429832 LOC107429890 LOC107430014 LOC107430021 LOC107430117 LOC107430202 LOC107430542 LOC107430875
LOC107430880 LOC107430949 LOC107430953 LOC107430965 LOC107431068 LOC107431296 LOC107431370 LOC107431498 LOC107431535 LOC107431698 LOC107431736 LOC107431737 LOC107431798 LOC107431944 LOC107432071 LOC107432177 LOC107432243 LOC107432600 LOC107432733 LOC107432749 LOC107432944 LOC107432947 LOC107433068 LOC107433087 LOC107433140
LOC107433228 LOC107433283 LOC107433419 LOC107433498 LOC107433511 LOC107433567 LOC107433577 LOC107433628 LOC107433629 LOC107433686 LOC107433839 LOC107433953 LOC107433967 LOC107434010 LOC107434403 LOC107434468 LOC107434472 LOC107434538 LOC107434544 LOC107434688 LOC107434691 LOC107434871 LOC107434891 LOC107435038 LOC107435117
LOC107435260 LOC107435280 LOC107435371 LOC107435470 LOC107435560 LOC107435581 LOC107435595 LOC107435710 LOC107435755 TRNAI-UAU TRNAL-UAG TRNAR-ACG

Product: homeobox-leucine zipper protein ATHB-12
